Organism: Sphagnum fallax
Source: SfallaxCyc enzyme list, placed on PMN pathways by enzyme name (computationally predicted pathway/genome database)

Steps:
1. (R)-lactate + H+ => methylglyoxal + H2O (EC 4.2.1.130)
   enzyme: glyoxalase, encoded by Sphfalx01G100800, Sphfalx12G018400

Genes (2): Sphfalx01G100800, Sphfalx12G018400

Pathway name: methylglyoxal degradation IX

Identifier: PWY-8458
Pathway class: Methylglyoxal Detoxification
Linked pathways: methylglyoxal -> L-threonine degradation III (to methylglyoxal)
Evidence in the reference record: experimental
